External stimuli response > temperature > sensing and signalling > thermomorphogenesis regulation
Zea mays, MapMan bin assignment (MapMan store resource 537)

Identifier: 26.4.1.4
Parent bin: External stimuli response > temperature > sensing and signalling
Child terms with annotated genes: External stimuli response > temperature > sensing and signalling > thermomorphogenesis regulation > MAP4K-type accessory protein kinase (TOI4/5) (3)

External stimuli response > temperature > sensing and signalling > thermomorphogenesis regulation > MAP4K-type accessory protein kinase (TOI4/5) (3):
- LOC100275018 (putative protein kinase superfamily protein)
- LOC100192473 (uncharacterized LOC100192473)
- LOC100285555 (ATP binding protein)
